Organism: Sorangium cellulosum So ce56, genome GCF_000067165.1 (Myxococcota); 18 of 23 orthologous groups of one pathway present.

- AroG1, 3-deoxy-D-arabino-heptulosonate 7-phosphate (DAHP) synthase (COG0722; EC 2.5.1.54): SCE_RS12790 (WP_012235128.1, 355 aa)
- AroG2, 3-deoxy-D-arabino-heptulosonate 7-phosphate (DAHP) synthase (COG3200; EC 2.5.1.54): SCE_RS18875 (WP_012236315.1, 457 aa)
- AroB, 3-dehydroquinate synthetase (COG0337; EC 4.2.3.4): SCE_RS04570 (WP_269454231.1, 437 aa), SCE_RS24850 (WP_012237474.1, 536 aa)
- AroQ, 3-dehydroquinate dehydratase (COG0757; EC 4.2.1.10): SCE_RS52995 (WP_012236554.1, 155 aa)
- AroE, Shikimate 5-dehydrogenase (COG0169; EC 1.1.1.25): SCE_RS08445 (WP_157907534.1, 247 aa), SCE_RS11425 (WP_012234860.1, 274 aa), SCE_RS12685 (WP_012235108.1, 328 aa)
- AroK, Shikimate kinase (COG0703; EC 2.7.1.71): SCE_RS05545 (WP_012233696.1, 299 aa), SCE_RS24850 (WP_012237474.1, 536 aa)
- AroA, 5-enolpyruvylshikimate-3-phosphate synthase (COG0128; EC 2.5.1.19): SCE_RS15575 (WP_012235666.1, 428 aa), SCE_RS35270 (WP_012239484.1, 461 aa)
- AroC, Chorismate synthase (COG0082; EC 4.2.3.5): SCE_RS24855 (WP_012237475.1, 394 aa)
- PheA, Chorismate mutase (COG1605; EC 5.4.99.5): SCE_RS06535 (WP_012233892.1, 371 aa), SCE_RS08980 (WP_012234381.1, 364 aa), SCE_RS40100 (WP_012240440.1, 359 aa)
- PheA2, Prephenate dehydratase (COG0077; EC 4.2.1.51): SCE_RS08980 (WP_012234381.1, 364 aa), SCE_RS36130 (WP_012239651.1, 305 aa), SCE_RS40100 (WP_012240440.1, 359 aa)
- TyrA, Prephenate dehydrogenase (COG0287; EC 1.3.1.12): SCE_RS06535 (WP_012233892.1, 371 aa)
- TrpE, Anthranilate/para-aminobenzoate synthases component I (COG0147): SCE_RS03255 (WP_012233255.1, 414 aa), SCE_RS25895 (WP_012237675.1, 735 aa), SCE_RS25900 (WP_012237676.1, 717 aa)
- PabA, Anthranilate/para-aminobenzoate synthase component II (glutamine amidotransferase) (COG0512): SCE_RS25895 (WP_012237675.1, 735 aa), SCE_RS25900 (WP_012237676.1, 717 aa)
- TrpD, Anthranilate phosphoribosyltransferase glycosyltransferase domain (COG0547; EC 2.4.2.18): SCE_RS05745 (WP_012233734.1, 348 aa)
- TrpF, Phosphoribosylanthranilate isomerase (COG0135; EC 5.3.1.24): SCE_RS05750 (WP_012233735.1, 493 aa)
- TrpC, Indole-3-glycerol phosphate synthase (COG0134; EC 4.1.1.48): SCE_RS05750 (WP_012233735.1, 493 aa)
- TrpA, Tryptophan synthase alpha chain (COG0159; EC 4.2.1.20): SCE_RS05760 (WP_012233737.1, 274 aa)
- TrpB, Tryptophan synthase beta chain (COG0133; EC 4.2.1.20): SCE_RS05755 (WP_044964109.1, 397 aa)
Not found in this genome: AroGA (COG2876), AroD (COG0710), AroK2 (COG1685), AroH (COG4401), TrpB2 (COG1350)

Pathway or system: Aromatic amino acid biosynthesis.
